Chorismate biosynthesis in Micromonospora chersina

Class: Metabolic intermediate biosynthesis. Proteins placed by automatic annotation (unreviewed entries).

Sub-pathway: chorismate from D-erythrose 4-phosphate and phosphoenolpyruvate
Step 1 of 7: 3-deoxy-7-phosphoheptulonate synthase (EC 2.5.1.54). Genes: GA0070603_5196 (A0A1C6VTH7), GA0070603_5735 (A0A1C6VXU7)
  D-erythrose 4-phosphate + phosphoenolpyruvate + H2O = 7-phospho-2-dehydro-3-deoxy-D-arabino-heptonate + phosphate [RHEA:14717]
Step 2 of 7: 3-dehydroquinate synthase (EC 4.2.3.4). Genes: aroB (GA0070603_1711, A0A1C6UIZ4)
  7-phospho-2-dehydro-3-deoxy-D-arabino-heptonate = 3-dehydroquinate + phosphate [RHEA:21968]
Step 3 of 7: 3-dehydroquinate dehydratase (EC 4.2.1.10). Genes: aroQ (GA0070603_1710, A0A1C6UJ42)
  3-dehydroquinate = 3-dehydroshikimate + H2O [RHEA:21096]
Step 5 of 7: shikimate kinase (EC 2.7.1.71). Genes: aroK (GA0070603_1714, A0A1C6UJ68)
  shikimate + ATP = 3-phosphoshikimate + ADP + H(+) [RHEA:13121]
Step 6 of 7: 3-phosphoshikimate 1-carboxyvinyltransferase (EC 2.5.1.19). Genes: aroA (GA0070603_4978, A0A1C6VRV8)
  3-phosphoshikimate + phosphoenolpyruvate = 5-O-(1-carboxyvinyl)-3-phosphoshikimate + phosphate [RHEA:21256]
Step 7 of 7: chorismate synthase (EC 4.2.3.5). Genes: aroC (GA0070603_1715, A0A1C6UJ49)
  5-O-(1-carboxyvinyl)-3-phosphoshikimate = chorismate + phosphate [RHEA:21020]
